Organism: Olea europaea
Source: MapMan bin assignment (PLAZA 5.0)

Genes assigned to this bin (8):
Oeu033245.1, Oeu034888.1, Oeu034727.1, Oeu019656.1, Oeu020242.1, Oeu034889.1, Oeu001227.1, Oeu024944.1

MapMan bin: Protein modification > glycosylation > N-linked glycosylation > paucimannosidic N-glycan formation > beta-N-acetylhexosaminidase (HEXO)
Identifier: 18.1.1.7.1
Parent bin: Protein modification > glycosylation > N-linked glycosylation > paucimannosidic N-glycan formation
